Organism: Larus smithsonianus. Proteins placed by automatic annotation (unreviewed entries).

Other members. Genes: Cox6a1 (LARSMI_R05605, A0A852FYT8), Cox7b (LARSMI_R06755, A0A852GF14), Cox8a (LARSMI_R09624, A0A852GHV3), Cox4i1 (LARSMI_R05049, A0A852GPZ4), Cox7c (LARSMI_R01197, A0A852GX80), Cox5a (LARSMI_R05903, A0A852H048)

Pathway: oxidative phosphorylation (energy metabolism) in Larus smithsonianus.
